MapMan bin: RNA processing > pre-mRNA splicing > U12-type-intron-specific minor spliceosome > U11/U12 small nuclear ribonucleoprotein particle (snRNP) > protein factor (U11/U12-65K)
Species: Gossypium hirsutum
Database: MapMan bin assignment (PLAZA 5.0)
Identifier: 16.2.4.2.4
Parent bin: RNA processing > pre-mRNA splicing > U12-type-intron-specific minor spliceosome > U11/U12 small nuclear ribonucleoprotein particle (snRNP)

Genes assigned to this bin (2):
- Gohir.D11G249800
- Gohir.A11G240400
